A KEGG organism pathway
Organism: Acinetobacter corruptisaponis (Prokaryotes > Bacteria > other Gammaproteobacteria > Acinetobacter)
Derived from the reference map by orthology, which does not show that the pathway is active here.
Only part of this genome's gene assignments is listed here.

[Reactions]
- L-Tyrosine <=> 3-(4-Hydroxyphenyl)pyruvate. L-Tyrosine + 2-Oxoglutarate <=> 3-(4-Hydroxyphenyl)pyruvate + L-Glutamate (R00734, EC 2.6.1.57, 2.6.1.9). Catalysed by histidinol-phosphate aminotransferase: hisC (QLH32_14390); aromatic-amino-acid transaminase: QLH32_10420.
- 3,4-Dihydroxyphenylethyleneglycol <=> 3,4-Dihydroxymandelaldehyde. 3,4-Dihydroxyphenylethyleneglycol + NAD+ <=> 3,4-Dihydroxymandelaldehyde + NADH + H+ (R04880, EC 1.1.1.1). Catalysed by alcohol dehydrogenase: QLH32_09045.

This pathway is Tyrosine metabolism - Acinetobacter corruptisaponis.
KEGG pathway acot00350
Class: Metabolism > Amino acid metabolism
